Organism: Brassica oleracea
Source: MapMan bin assignment (PLAZA 5.0)

Genes assigned to this bin (1):
- BolC5t33769H

MapMan bin: Protein translocation > nucleus > nucleocytoplasmic transport > nuclear pore complex (NPC) > central subcomplex > nucleoporin (NUP35)
Identifier: 23.5.1.1.6.5
Parent bin: Protein translocation > nucleus > nucleocytoplasmic transport > nuclear pore complex (NPC) > central subcomplex
